Pyruvate metabolism - Vibrio cyclitrophicus
KEGG pathway vcc00620
Organism: Vibrio cyclitrophicus (Prokaryotes > Bacteria > other Gammaproteobacteria > Vibrio)
Genes are placed on KEGG's reference pathway by orthology. The organism may not use every step.
Class: Metabolism > Carbohydrate metabolism

[Pyruvate oxidation, pyruvate => acetyl-CoA (module M00307, complete in this genome)]
1) Pyruvate + Thiamin diphosphate => 2-(alpha-Hydroxyethyl)thiamine diphosphate. Pyruvate + Thiamin diphosphate <=> 2-(alpha-Hydroxyethyl)thiamine diphosphate + CO2 (R00014, EC 1.2.4.1). Catalysed by pyruvate dehydrogenase E1 component: aceE (FAZ90_02810).
2) 2-(alpha-Hydroxyethyl)thiamine diphosphate + Enzyme N6-(lipoyl)lysine <=> [Dihydrolipoyllysine-residue acetyltransferase] S-acetyldihydrolipoyllysine + Thiamin diphosphate (R03270, EC 1.2.4.1). Catalysed by pyruvate dehydrogenase E1 component: aceE.
3) [Dihydrolipoyllysine-residue acetyltransferase] S-acetyldihydrolipoyllysine <=> Acetyl-CoA + Enzyme N6-(dihydrolipoyl)lysine. Acetyl-CoA + Enzyme N6-(dihydrolipoyl)lysine <=> CoA + [Dihydrolipoyllysine-residue acetyltransferase] S-acetyldihydrolipoyllysine (R02569, EC 2.3.1.12). Catalysed by pyruvate dehydrogenase E2 component (dihydrolipoyllysine-residue acetyltransferase): aceF (FAZ90_02815).
  Alternative to steps 1-3: Pyruvate => Acetyl-CoA. Pyruvate + CoA + NAD+ <=> Acetyl-CoA + CO2 + NADH + H+ (R00209, EC 1.2.1.104). Catalysed by pyruvate dehydrogenase E1 component: aceE; dihydrolipoyl dehydrogenase: FAZ90_01225, lpdA (FAZ90_02820); pyruvate dehydrogenase E2 component (dihydrolipoyllysine-residue acetyltransferase): aceF.
4) Enzyme N6-(dihydrolipoyl)lysine <=> Enzyme N6-(lipoyl)lysine. Enzyme N6-(dihydrolipoyl)lysine + NAD+ <=> Enzyme N6-(lipoyl)lysine + NADH + H+ (R07618, EC 1.8.1.4). Catalysed by dihydrolipoyl dehydrogenase: FAZ90_01225, lpdA.

[Phosphate acetyltransferase-acetate kinase pathway, acetyl-CoA => acetate (module M00579, complete in this genome)]
1) Acetyl-CoA <=> Acetyl phosphate. Acetyl-CoA + Orthophosphate <=> CoA + Acetyl phosphate (R00230, EC 2.3.1.8). Catalysed by phosphate acetyltransferase: pta (FAZ90_19615); phosphate acetyltransferase: FAZ90_05005.
2) Acetyl phosphate <=> Acetate. ATP + Acetate <=> ADP + Acetyl phosphate (R00315, EC 2.7.2.1). Catalysed by acetate kinase: FAZ90_20105, FAZ90_05010.

[CAM (Crassulacean acid metabolism), dark (module M00168, complete in this genome)]
1) Phosphoenolpyruvate + CO2 => Oxaloacetate. Orthophosphate + Oxaloacetate <=> H2O + Phosphoenolpyruvate + CO2 (R00345, EC 4.1.1.31). Catalysed by phosphoenolpyruvate carboxylase: FAZ90_01185.
2) Oxaloacetate <=> (S)-Malate. (S)-Malate + NAD+ <=> Oxaloacetate + NADH + H+ (R00342, EC 1.1.1.37). Catalysed by malate dehydrogenase: mdh (FAZ90_13130).

[Further reactions]
  (S)-Malate <=> Pyruvate + CO2. (S)-Malate + NADP+ <=> Pyruvate + CO2 + NADPH + H+ (R00216, EC 1.1.1.40). Catalysed by malate dehydrogenase (oxaloacetate-decarboxylating)(NADP+): FAZ90_01150.
  Pyruvate <=> Phosphoenolpyruvate. ATP + Pyruvate + H2O <=> AMP + Phosphoenolpyruvate + Orthophosphate (R00199, EC 2.7.9.2). Catalysed by pyruvate, water dikinase: ppsA (FAZ90_16635).
  Phosphoenolpyruvate => Pyruvate. ATP + Pyruvate <=> ADP + Phosphoenolpyruvate (R00200, EC 2.7.1.40). Catalysed by pyruvate kinase: pyk (FAZ90_05200), pykF (FAZ90_12955).
  Acetyl phosphate => Acetate. Acetyl phosphate + H2O <=> Acetate + Orthophosphate (R00317, EC 3.6.1.7). Catalysed by acylphosphatase: FAZ90_07050.
  Acetyl-CoA + Formate <=> Pyruvate. Acetyl-CoA + Formate <=> CoA + Pyruvate (R00212, EC 2.3.1.54). Catalysed by formate C-acetyltransferase: pflB (FAZ90_05275).
  Acetate <=> Acetyl adenylate. ATP + Acetate <=> Diphosphate + Acetyl adenylate (R00316, EC 6.2.1.1). Catalysed by acetyl-CoA synthetase: acs (FAZ90_00925).
  Acetyl adenylate <=> Acetyl-CoA. Acetyl adenylate + CoA <=> AMP + Acetyl-CoA (R00236, EC 6.2.1.1). Catalysed by acetyl-CoA synthetase: acs.
  Acetyl-CoA => Acetoacetyl-CoA. 2 Acetyl-CoA <=> CoA + Acetoacetyl-CoA (R00238, EC 2.3.1.9). Catalysed by acetyl-CoA C-acetyltransferase: FAZ90_20995.
  Acetyl-CoA => (S)-Malate. (S)-Malate + CoA <=> Acetyl-CoA + H2O + Glyoxylate (R00472, EC 2.3.3.9). Catalysed by malate synthase: FAZ90_19600, FAZ90_19675, FAZ90_17385.
  (S)-Malate <=> Pyruvate. (S)-Malate + NAD+ <=> Pyruvate + CO2 + NADH + H+ (R00214, EC 1.1.1.38). Catalysed by malate dehydrogenase (oxaloacetate-decarboxylating): FAZ90_06235.
  Acetyl-CoA => Malonyl-CoA. ATP + Acetyl-CoA + HCO3- <=> ADP + Orthophosphate + Malonyl-CoA (R00742, EC 6.4.1.2). Catalysed by acetyl-CoA carboxylase, biotin carboxylase subunit: accC (FAZ90_00910); acetyl-CoA carboxylase carboxyl transferase subunit alpha: accA (FAZ90_03910); acetyl-CoA carboxylase carboxyl transferase subunit beta: FAZ90_04600; acetyl-CoA carboxylase biotin carboxyl carrier protein: FAZ90_00915.
  Acetyl-CoA => alpha-Isopropylmalate. alpha-Isopropylmalate + CoA <=> Acetyl-CoA + 3-Methyl-2-oxobutanoic acid + H2O (R01213, EC 2.3.3.13). Catalysed by 2-isopropylmalate synthase: leuA (FAZ90_13025).
  (R)-Lactate => Pyruvate. (R)-Lactate + Acceptor <=> Pyruvate + Reduced acceptor (R00297, EC 1.1.99.6). Catalysed by D-lactate dehydrogenase: FAZ90_17560.
  (R)-Lactate <=> Pyruvate. (R)-Lactate + NAD+ <=> Pyruvate + NADH + H+ (R00704, EC 1.1.1.28). Catalysed by D-lactate dehydrogenase: FAZ90_19005.
  Oxaloacetate <=> Phosphoenolpyruvate. ATP + Oxaloacetate <=> ADP + Phosphoenolpyruvate + CO2 (R00341, EC 4.1.1.49). Catalysed by phosphoenolpyruvate carboxykinase (ATP): pckA (FAZ90_14510).
  Phosphoenolpyruvate => Pyruvate. Nucleoside triphosphate + Pyruvate <=> NDP + Phosphoenolpyruvate (R02320, EC 2.7.1.40). Catalysed by pyruvate kinase: pyk, pykF.
  Oxaloacetate => Pyruvate. Oxaloacetate + 2 Sodium cation <=> Pyruvate + CO2 + 2 Sodium cation (R12212, EC 7.2.4.2). Catalysed by oxaloacetate decarboxylase (Na+ extruding) subunit alpha: oadA (FAZ90_02680); oxaloacetate decarboxylase (Na+ extruding) subunit gamma: FAZ90_02675; carboxybiotin decarboxylase: FAZ90_02685.
  (S)-Malate <=> Fumarate. (S)-Malate <=> Fumarate + H2O (R01082, EC 4.2.1.2). Catalysed by fumarate hydratase, class I: FAZ90_08915; fumarate hydratase, class II: FAZ90_00950.
  Fumarate => Succinate. Quinone + Succinate <=> Hydroquinone + Fumarate (R02164, EC 1.3.5.1). Catalysed by succinate dehydrogenase flavoprotein subunit: frdA (FAZ90_13715); succinate dehydrogenase iron-sulfur subunit: FAZ90_13720; succinate dehydrogenase subunit C: frdC (FAZ90_13725); succinate dehydrogenase subunit D: frdD (FAZ90_13730).
  (S)-Lactate => Pyruvate. (S)-Lactate + 2 Ferricytochrome c <=> Pyruvate + 2 Ferrocytochrome c + 2 H+ (R00196, EC 1.1.2.3). Catalysed by L-lactate dehydrogenase (cytochrome): FAZ90_17545.
  Acetaldehyde <=> Acetyl-CoA. Acetaldehyde + CoA + NAD+ <=> Acetyl-CoA + NADH + H+ (R00228, EC 1.2.1.10). Catalysed by acetaldehyde dehydrogenase / alcohol dehydrogenase: adhE (FAZ90_04830).
  Acetaldehyde <=> Acetate. Acetaldehyde + NADP+ + H2O <=> Acetate + NADPH + H+ (R00711, EC 1.2.1.-). Catalysed by aldehyde dehydrogenase: FAZ90_17140.
  Ethanol <=> Acetaldehyde. Ethanol + NAD+ <=> Acetaldehyde + NADH + H+ (R00754, EC 1.1.1.1). Catalysed by S-(hydroxymethyl)glutathione dehydrogenase / alcohol dehydrogenase: FAZ90_17120; acetaldehyde dehydrogenase / alcohol dehydrogenase: adhE; alcohol dehydrogenase: yiaY (FAZ90_15810).
  (R)-S-Lactoylglutathione => (R)-Lactate. (R)-S-Lactoylglutathione + H2O <=> Glutathione + (R)-Lactate (R01736, EC 3.1.2.6). Catalysed by hydroxyacylglutathione hydrolase: gloB (FAZ90_03945), FAZ90_06115.
  (R)-S-Lactoylglutathione <=> Methylglyoxal. (R)-S-Lactoylglutathione <=> Glutathione + Methylglyoxal (R02530, EC 4.4.1.5). Catalysed by lactoylglutathione lyase: gloA (FAZ90_04880), FAZ90_18740, gloA (FAZ90_09990).

[Compounds on the reference map, across all species]
Pyruvate; Acetyl-CoA; Acetate; Oxaloacetate; Succinate; Formate; Thiamin diphosphate; Phosphoenolpyruvate; Malonyl-CoA; Acetaldehyde; Fumarate; (S)-Malate; (S)-Lactate; Acetyl phosphate; (R)-Lactate; Acetoacetyl-CoA; (S)-Lactaldehyde; Ethanol; Methylglyoxal; (R)-Lactaldehyde; (R)-2-Hydroxybutane-1,2,4-tricarboxylate; (R)-2-Ethylmalate; alpha-Isopropylmalate; Acetylenedicarboxylate; (R)-S-Lactoylglutathione; 2-Hydroxyethylenedicarboxylate; 2-(alpha-Hydroxyethyl)thiamine diphosphate; Acetyl adenylate; 2-Propylmalate; Enzyme N6-(lipoyl)lysine; Enzyme N6-(dihydrolipoyl)lysine; [Dihydrolipoyllysine-residue acetyltransferase] S-acetyldihydrolipoyllysine

[Modules complete in this genome]
  Phosphate acetyltransferase-acetate kinase pathway, acetyl-CoA => acetate (M00579)
  CAM (Crassulacean acid metabolism), dark (M00168)
  Pyruvate oxidation, pyruvate => acetyl-CoA (M00307)

[Related pathways]
  Glycolysis / Gluconeogenesis; Citrate cycle (TCA cycle); Fatty acid biosynthesis; Alanine, aspartate and glutamate metabolism; Glycine, serine and threonine metabolism; Valine, leucine and isoleucine biosynthesis; Lysine biosynthesis; Glyoxylate and dicarboxylate metabolism; Propanoate metabolism; Butanoate metabolism; Nicotinate and nicotinamide metabolism
